Organism: Beta vulgaris
Source: MapMan bin assignment (PLAZA 5.0)

Subunit alpha (1):
EL10Ac5g10520

Subunit beta (1):
EL10Ac1g02230

MapMan bin: Amino acid metabolism > degradation > branched-chain amino acid > leucine > methylcrotonoyl-CoA carboxylase heterodimer
Identifier: 4.2.7.5.1
Parent bin: Amino acid metabolism > degradation > branched-chain amino acid > leucine
Child terms with annotated genes: Amino acid metabolism > degradation > branched-chain amino acid > leucine > methylcrotonoyl-CoA carboxylase heterodimer > subunit alpha (1); Amino acid metabolism > degradation > branched-chain amino acid > leucine > methylcrotonoyl-CoA carboxylase heterodimer > subunit beta (1)
